Valine, leucine and isoleucine degradation - Schaalia meyeri
KEGG pathway amy00280
Organism: Schaalia meyeri (Prokaryotes > Bacteria > Actinomycetota > Schaalia)
Genes are placed on KEGG's reference pathway by orthology. The organism may not use every step.
Class: Metabolism > Amino acid metabolism

## Reactions
  L-Leucine <=> 4-Methyl-2-oxopentanoate. L-Leucine + 2-Oxoglutarate <=> 4-Methyl-2-oxopentanoate + L-Glutamate (R01090, EC 2.6.1.42). Catalysed by branched-chain amino acid aminotransferase: ADJ76_04665.
  4-Methyl-2-oxopentanoate + Thiamin diphosphate => 3-Methyl-1-hydroxybutyl-ThPP. 4-Methyl-2-oxopentanoate + Thiamin diphosphate <=> 3-Methyl-1-hydroxybutyl-ThPP + CO2 (R07601, EC 1.2.4.4). Catalysed by 2-oxoisovalerate dehydrogenase E1 component: ADJ76_05905.
  3-Methyl-1-hydroxybutyl-ThPP + Enzyme N6-(lipoyl)lysine <=> [Dihydrolipoyllysine-residue (2-methylpropanoyl)transferase] S-(3-methylbutanoyl)dihydrolipoyllysine + Thiamin diphosphate (R07602, EC 1.2.4.4). Catalysed by 2-oxoisovalerate dehydrogenase E1 component: ADJ76_05905.
  Enzyme N6-(dihydrolipoyl)lysine => Enzyme N6-(lipoyl)lysine. Enzyme N6-(dihydrolipoyl)lysine + NAD+ <=> Enzyme N6-(lipoyl)lysine + NADH + H+ (R07618, EC 1.8.1.4). Catalysed by dihydrolipoyl dehydrogenase: ADJ76_03385, ADJ76_05910.
  Propanoyl-CoA => (S)-Methylmalonyl-CoA. ATP + Propanoyl-CoA + HCO3- <=> ADP + Orthophosphate + (S)-Methylmalonyl-CoA (R01859, EC 6.4.1.3). Catalysed by propionyl-CoA carboxylase beta subunit: ADJ76_03965; acetyl-CoA/propionyl-CoA/long-chain acyl-CoA carboxylase, biotin carboxylase, biotin carboxyl carrier protein: ADJ76_03960.
  3-Methyl-2-oxobutanoic acid + Thiamin diphosphate => 2-Methyl-1-hydroxypropyl-ThPP. 3-Methyl-2-oxobutanoic acid + Thiamin diphosphate <=> 2-Methyl-1-hydroxypropyl-ThPP + CO2 (R07599, EC 1.2.4.4). Catalysed by 2-oxoisovalerate dehydrogenase E1 component: ADJ76_05905.
  2-Methyl-1-hydroxypropyl-ThPP + Enzyme N6-(lipoyl)lysine <=> [Dihydrolipoyllysine-residue (2-methylpropanoyl)transferase] S-(2-methylpropanoyl)dihydrolipoyllysine + Thiamin diphosphate (R07600, EC 1.2.4.4). Catalysed by 2-oxoisovalerate dehydrogenase E1 component: ADJ76_05905.
  (S)-3-Methyl-2-oxopentanoic acid + Thiamin diphosphate => 2-Methyl-1-hydroxybutyl-ThPP. (S)-3-Methyl-2-oxopentanoic acid + Thiamin diphosphate <=> 2-Methyl-1-hydroxybutyl-ThPP + CO2 (R07603, EC 1.2.4.4). Catalysed by 2-oxoisovalerate dehydrogenase E1 component: ADJ76_05905.
  Enzyme N6-(lipoyl)lysine + 2-Methyl-1-hydroxybutyl-ThPP => [Dihydrolipoyllysine-residue (2-methylpropanoyl)transferase] S-(2-methylbutanoyl)dihydrolipoyllysine + Thiamin diphosphate. 2-Methyl-1-hydroxybutyl-ThPP + Enzyme N6-(lipoyl)lysine <=> [Dihydrolipoyllysine-residue (2-methylpropanoyl)transferase] S-(2-methylbutanoyl)dihydrolipoyllysine + Thiamin diphosphate (R07604, EC 1.2.4.4). Catalysed by 2-oxoisovalerate dehydrogenase E1 component: ADJ76_05905.
  L-Valine <=> 3-Methyl-2-oxobutanoic acid. L-Valine + 2-Oxoglutarate <=> 3-Methyl-2-oxobutanoic acid + L-Glutamate (R01214, EC 2.6.1.42). Catalysed by branched-chain amino acid aminotransferase: ADJ76_04665.
  L-Isoleucine <=> (S)-3-Methyl-2-oxopentanoic acid. L-Isoleucine + 2-Oxoglutarate <=> (S)-3-Methyl-2-oxopentanoic acid + L-Glutamate (R02199, EC 2.6.1.42). Catalysed by branched-chain amino acid aminotransferase: ADJ76_04665.
